A KEGG organism pathway
Organism: Glaesserella sp. 15-184 (Prokaryotes > Bacteria > other Gammaproteobacteria > Glaesserella)
Projected from a reference pathway through KEGG orthologs, so not all of it need apply to this organism.
Only part of this genome's gene assignments is listed here.

[Reaction sequence 1]
(1) Phosphoenolpyruvate + D-Erythrose 4-phosphate => 2-Dehydro-3-deoxy-D-arabino-heptonate 7-phosphate. Phosphoenolpyruvate + D-Erythrose 4-phosphate + H2O <=> 2-Dehydro-3-deoxy-D-arabino-heptonate 7-phosphate + Orthophosphate (R01826, EC 2.5.1.54). Catalysed by 3-deoxy-7-phosphoheptulonate synthase: CJD39_04235, CJD39_04640.
(2) 2-Dehydro-3-deoxy-D-arabino-heptonate 7-phosphate => 3-Dehydroquinate. 2-Dehydro-3-deoxy-D-arabino-heptonate 7-phosphate <=> 3-Dehydroquinate + Orthophosphate (R03083, EC 4.2.3.4). Catalysed by 3-dehydroquinate synthase: CJD39_06095.
(3) 3-Dehydroquinate <=> 3-Dehydroshikimate. 3-Dehydroquinate <=> 3-Dehydroshikimate + H2O (R03084, EC 4.2.1.10). Catalysed by 3-dehydroquinate dehydratase II: aroQ (CJD39_10450).
(4) 3-Dehydroshikimate <=> Shikimate. Shikimate + NADP+ <=> 3-Dehydroshikimate + NADPH + H+ (R02413, EC 1.1.1.25). Catalysed by shikimate dehydrogenase: CJD39_06950, CJD39_09610.
(5) Shikimate => Shikimate 3-phosphate. ATP + Shikimate <=> ADP + Shikimate 3-phosphate (R02412, EC 2.7.1.71). Catalysed by shikimate kinase: CJD39_06100.
(6) Shikimate 3-phosphate <=> 5-O-(1-Carboxyvinyl)-3-phosphoshikimate. Phosphoenolpyruvate + Shikimate 3-phosphate <=> Orthophosphate + 5-O-(1-Carboxyvinyl)-3-phosphoshikimate (R03460, EC 2.5.1.19). Catalysed by 3-phosphoshikimate 1-carboxyvinyltransferase: aroA (CJD39_03255).
(7) 5-O-(1-Carboxyvinyl)-3-phosphoshikimate => Chorismate. 5-O-(1-Carboxyvinyl)-3-phosphoshikimate <=> Chorismate + Orthophosphate (R01714, EC 4.2.3.5). Catalysed by chorismate synthase: CJD39_03960.

[Reaction sequence 2]
(1) Chorismate => Anthranilate. Chorismate + Ammonia <=> Anthranilate + Pyruvate + H2O (R00985, EC 4.1.3.27). Catalysed by anthranilate synthase component I: CJD39_07085; anthranilate synthase component II: CJD39_07080. Alternatively: Chorismate + L-Glutamine <=> Anthranilate + Pyruvate + L-Glutamate (R00986, EC 4.1.3.27). Catalysed by anthranilate synthase component I: CJD39_07085; anthranilate synthase component II: CJD39_07080.
(2) Anthranilate <=> N-(5-Phospho-D-ribosyl)anthranilate. N-(5-Phospho-D-ribosyl)anthranilate + Diphosphate <=> Anthranilate + 5-Phospho-alpha-D-ribose 1-diphosphate (R01073, EC 2.4.2.18). Catalysed by anthranilate phosphoribosyltransferase: trpD (CJD39_07075).
(3) N-(5-Phospho-D-ribosyl)anthranilate <=> 1-(2-Carboxyphenylamino)-1-deoxy-D-ribulose 5-phosphate (R03509, EC 5.3.1.24). Catalysed by indole-3-glycerol phosphate synthase / phosphoribosylanthranilate isomerase: CJD39_05495.
(4) 1-(2-Carboxyphenylamino)-1-deoxy-D-ribulose 5-phosphate <=> Indoleglycerol phosphate. 1-(2-Carboxyphenylamino)-1-deoxy-D-ribulose 5-phosphate <=> Indoleglycerol phosphate + CO2 + H2O (R03508, EC 4.1.1.48). Catalysed by indole-3-glycerol phosphate synthase / phosphoribosylanthranilate isomerase: CJD39_05495.
(5) Indoleglycerol phosphate <=> L-Tryptophan. L-Serine + Indoleglycerol phosphate <=> L-Tryptophan + D-Glyceraldehyde 3-phosphate + H2O (R02722, EC 4.2.1.20). Catalysed by tryptophan synthase alpha chain: CJD39_05410; tryptophan synthase beta chain: trpB (CJD39_05415).

[Reaction sequence 3]
(1) Chorismate <=> Prephenate (R01715, EC 5.4.99.5). Catalysed by chorismate mutase / prephenate dehydratase: CJD39_00350; chorismate mutase / prephenate dehydrogenase: CJD39_04635.
(2) Prephenate => Phenylpyruvate. Prephenate <=> Phenylpyruvate + H2O + CO2 (R01373, EC 4.2.1.51). Catalysed by chorismate mutase / prephenate dehydratase: CJD39_00350.
(3) Phenylpyruvate <=> L-Phenylalanine. L-Phenylalanine + 2-Oxoglutarate <=> Phenylpyruvate + L-Glutamate (R00694, EC 2.6.1.1, 2.6.1.9). Catalysed by aspartate aminotransferase: CJD39_03395; histidinol-phosphate aminotransferase: CJD39_04000.

[Reaction sequence 4]
(1) Chorismate <=> Prephenate. Reaction R01715 (CJD39_00350, CJD39_04635), as in step 1 of reaction sequence 3.
(2) Prephenate <=> 3-(4-Hydroxyphenyl)pyruvate. Prephenate + NAD+ <=> 3-(4-Hydroxyphenyl)pyruvate + CO2 + NADH + H+ (R01728, EC 1.3.1.12). Catalysed by chorismate mutase / prephenate dehydrogenase: CJD39_04635.
(3) 3-(4-Hydroxyphenyl)pyruvate <=> L-Tyrosine. L-Tyrosine + 2-Oxoglutarate <=> 3-(4-Hydroxyphenyl)pyruvate + L-Glutamate (R00734, EC 2.6.1.1, 2.6.1.9). Catalysed by aspartate aminotransferase: CJD39_03395; histidinol-phosphate aminotransferase: CJD39_04000.

[Further reactions]
  L-Arogenate => L-Phenylalanine. L-Arogenate <=> L-Phenylalanine + H2O + CO2 (R00691, EC 4.2.1.51). Catalysed by chorismate mutase / prephenate dehydratase: CJD39_00350.
  Indoleglycerol phosphate <=> Indole. Indoleglycerol phosphate <=> Indole + D-Glyceraldehyde 3-phosphate (R02340, EC 4.2.1.20). Catalysed by tryptophan synthase alpha chain: CJD39_05410; tryptophan synthase beta chain: trpB.
  Indole => L-Tryptophan. L-Serine + Indole <=> L-Tryptophan + H2O (R00674, EC 4.2.1.20). Catalysed by tryptophan synthase alpha chain: CJD39_05410; tryptophan synthase beta chain: trpB.

This pathway is Phenylalanine, tyrosine and tryptophan biosynthesis - Glaesserella sp. 15-184.
KEGG pathway gle00400
Class: Metabolism > Amino acid metabolism

[Modules complete in this genome]
  Shikimate pathway, phosphoenolpyruvate + erythrose-4P => chorismate (M00022)
  Tryptophan biosynthesis, chorismate => tryptophan (M00023)
